Riboflavin biosynthesis in Anaerococcus tetradius

Class: Cofactor biosynthesis. Proteins placed by automatic annotation (unreviewed entries).

Sub-pathway: 2-hydroxy-3-oxobutyl phosphate from D-ribulose 5-phosphate
Step 1 of 1: 3,4-dihydroxy-2-butanone-4-phosphate synthase (EC 4.1.99.12); GTP cyclohydrolase II (EC 3.5.4.25). Genes: ribBA (HMPREF3200_00709, A0A133KG38)
  D-ribulose 5-phosphate = (2S)-2-hydroxy-3-oxobutyl phosphate + formate + H(+) [RHEA:18457]
  GTP + 4 H2O = 2,5-diamino-6-hydroxy-4-(5-phosphoribosylamino)-pyrimidine + formate + 2 phosphate + 3 H(+) [RHEA:23704]

Sub-pathway: 5-amino-6-(D-ribitylamino)uracil from GTP
Step 2 of 4: diaminohydroxyphosphoribosylaminopyrimidine deaminase (EC 3.5.4.26); 5-amino-6-(5-phosphoribosylamino)uracil reductase (EC 1.1.1.193). Genes: HMPREF3200_00707 (A0A133KGE8)
  2,5-diamino-6-hydroxy-4-(5-phosphoribosylamino)-pyrimidine + H2O + H(+) = 5-amino-6-(5-phospho-D-ribosylamino)uracil + NH4(+) [RHEA:21868]
  5-amino-6-(5-phospho-D-ribitylamino)uracil + NADP(+) = 5-amino-6-(5-phospho-D-ribosylamino)uracil + NADPH + H(+) [RHEA:17845]

Sub-pathway: riboflavin from 2-hydroxy-3-oxobutyl phosphate and 5-amino-6-(D-ribitylamino)uracil
Step 1 of 2: 6,7-dimethyl-8-ribityllumazine synthase (EC 2.5.1.78). Genes: ribH (HMPREF3200_00710, A0A133KG32)
  (2S)-2-hydroxy-3-oxobutyl phosphate + 5-amino-6-(D-ribitylamino)uracil = 6,7-dimethyl-8-(1-D-ribityl)lumazine + phosphate + 2 H2O + H(+) [RHEA:26152]
